Carbohydrate-active enzymes of one genome, by CAZy family (locus or protein name [GenBank protein]).
Glycoside Hydrolases (GH) in 125 proteins; GlycosylTransferases (GT) in 34 proteins; Polysaccharide Lyases (PL) in 12 proteins; Carbohydrate Esterases (CE) in 14 proteins; Carbohydrate-Binding Modules (CBM) in 45 proteins

GH1
  Cphy_1937 [ABX42305.1]
GH2
  Cphy_0530 [ABX40917.1]
  Cphy_0711 [ABX41098.1]
  Cphy_2025 [ABX42393.1]
  Cphy_3081 [ABX43438.1]
  Cphy_3160 [ABX43515.1]
GH3
  Cphy_0220 [ABX40607.1]
  Cphy_0662 [ABX41049.1]
  Cphy_0699 [ABX41086.1]
  Cphy_1125 [ABX41503.1]
  Cphy_1596 [ABX41970.1]
  Cphy_2332 [ABX42693.1]
  Cphy_3009 [ABX43366.1]
  Cphy_3329 [ABX43682.1]
GH4
  Cphy_0769 [ABX41156.1]
  Cphy_2848 [ABX43208.1]
  α-galacturonidase (Cphy_3396) [ABX43749.1]
GH5
  endo-β-1,4-glucanase 5A (CpCel5A;Cphy_1163) [ABX41541.1]
  endo-β-1,4-glucanase (CpCel5C; Cphy_2058) [ABX42426.1]
GH5+CBM46+CBM2
  Cphy_3202 [ABX43556.1]
GH8
  Cphy_3207 [ABX43561.1]
GH9+CBM3+CBM3
  endo-β-1,4-glucanase 9A (CpCel9; cphy3367; Cphy_3367) [ABX43720.1]
GH10
  β-xylanase (Cphy_3010) [ABX43367.1]
GH10+GH10+CE15
  Cphy_3862 [ABX44209.1]
GH11
  β-xylanase (Cphy_2105) [ABX42471.1]
GH12
  xyloglucanase (Cphy_1640) [ABX42012.1]
GH13
  Cphy_1934 [ABX42302.1]
  Cphy_2341 [ABX42702.1]
  Cphy_2342 [ABX42703.1]
  α-amylase (Cphy_2344) [ABX42705.1]
GH16+CBM4+CBM4+CBM4+CBM4
  Cphy_3388 [ABX43741.1]
GH18
  Cphy_2210 [ABX42576.1]
  Cphy_2572 [ABX42933.1]
  Cphy_3749 [ABX44096.1]
  Cphy_1815 [ABX42184.1]
GH18+CBM12
  endo-chitinase (Cphy_1800;Cphy1800) [ABX42169.1]
GH20
  Cphy_0607 [ABX40994.1]
  Cphy_3239 [ABX43593.1]
  Cphy_3571 [ABX43920.1]
GH25
  Cphy_3109 [ABX43465.1]
GH28
  Cphy_1711 [ABX42083.1]
  Cphy_2567 [ABX42928.1]
  Cphy_2736 [ABX43097.1]
  Cphy_3217 [ABX43571.1]
  Cphy_3310 [ABX43664.1]
GH29
  Cphy_2190 [ABX42556.1]
  Cphy_3023 [ABX43380.1]
  Cphy_3028 [ABX43385.1]
GH30
  Cphy_0858 [ABX41244.1]
  Cphy_3404 [ABX43757.1]
GH31
  Cphy_0218 [ABX40605.1]
  Cphy_1877 [ABX42246.1]
  Cphy_3785 [ABX44132.1]
GH36
  Cphy_1936 [ABX42304.1]
  Cphy_3056 [ABX43413.1]
GH38
  Cphy_1720 [ABX42092.1]
GH43
  Cphy_0531 [ABX40918.1]
GH43+CBM91
  Cphy_0191 [ABX40578.1]
  Cphy_0875 [ABX41261.1]
  Cphy_2028 [ABX42396.1]
  Cphy_2632 [ABX42993.1]
  Cphy_3011 [ABX43368.1]
  Cphy_3398 [ABX43751.1]
  Cphy_3618 [ABX43965.1]
GH48+CBM3
  cellobiohydrolase (cphy3368; CpCel48; Cphy_3368) [ABX43721.1]
GH51
  Cphy_1169 [ABX41547.1]
GH53+CBM13
  endo-β-1,4-galactanase (Cphy_3586) [ABX43935.1]
GH65
  3-O-α-glucopyranosyl-L-rhamnose phosphorylase (Cphy_1019) [ABX41399.1]
  nigerose phosphorylase (Cphy_1874) [ABX42243.1]
  nigerose phosphorylase (Cphy_3313) [ABX43667.1]
  1,3-α-oligoglucan phosphorylase (Cphy_3314) [ABX43668.1]
GH67
  Cphy_3158 [ABX43513.1]
GH73
  Cphy_3466 [ABX43817.1]
GH77
  Cphy_2349 [ABX42710.1]
GH85+CBM32
  Cphy_1714 [ABX42086.1]
GH87
  Cphy_1308 [ABX41685.1]
  Cphy_1882 [ABX42251.1]
GH88
  Cphy_0288 [ABX40675.1]
  Cphy_0776 [ABX41163.1]
  Cphy_0934 [ABX41318.1]
  Cphy_3029 [ABX43386.1]
GH94
  Cphy_0430 [ABX40817.1]
  β-1,2-oligoglucan phosphorylase (LpSOGP;Cphy_0694) [ABX41081.1]
  Cphy_0857 [ABX41243.1]
  Cphy_1929 [ABX42297.1]
  Cphy_3854 [ABX44201.1]
GH95
  Cphy_0874 [ABX41260.1]
  Cphy_1395 [ABX41770.1]
GH105
  Cphy_0203 [ABX40590.1]
  Cphy_1919 [ABX42288.1]
  Cphy_2737 [ABX43098.1]
GH106
  Cphy_0666 [ABX41053.1]
GH112
  β-1,3-galactosyl-N-acetylhexosamine phosphorylase (Cphy_3030) [ABX43387.1]
  β-1,3-galactosyl-N-acetylhexosamine phosphorylase (Cphy_0577) [ABX40964.1]
  β-D-galactosyl-1,4-L-rhamnose phosphorylase (Cphy_1920) [ABX42289.1]
GH113
  Cphy_0886 [ABX41272.1]
GH115
  Cphy_1618 [ABX41990.1]
GH117
  Cphy_0933 [ABX41317.1]
  Cphy_0770 [ABX41157.1]
GH125
  Cphy_1719 [ABX42091.1]
GH127
  Cphy_0591 [ABX40978.1]
GH130
  Cphy_1718 [ABX42090.1]
  Cphy_2264 [ABX42627.1]
GH133
  Cphy_2343 [ABX42704.1]
GH159
  Cphy_1054 [ABX41434.1]
GH161
  Cphy_0865 [ABX41251.1]
GH171
  Cphy_1124 [ABX41502.1]
GH190
  Cphy_0539 [ABX40926.1]
GHnc
  Cphy_1435 [ABX41810.1]
  Cphy_1750 [ABX42122.1]
  Cphy_0777 [ABX41164.1]
GT1
  Cphy_1202 + Cphy_1203 [ABX41580.1]
GT2
  Cphy_0297 [ABX40684.1]
  Cphy_0299 [ABX40686.1]
  Cphy_0323 [ABX40710.1]
  Cphy_1645 [ABX42017.1]
  Cphy_1695 [ABX42067.1]
  Cphy_2212 [ABX42578.1]
  Cphy_2807 [ABX43167.1]
  Cphy_2810 [ABX43170.1]
  Cphy_2814 [ABX43174.1]
  Cphy_2887 [ABX43245.1]
  Cphy_3102 [ABX43458.1]
  Cphy_3103 [ABX43459.1]
  Cphy_3721 [ABX44068.1]
GT4
  Cphy_1204 [ABX41582.1]
  Cphy_1206 [ABX41584.1]
  Cphy_2336 [ABX42697.1]
  Cphy_2813 [ABX43173.1]
  Cphy_3501 [ABX43850.1]
  Cphy_3505 [ABX43854.1]
  Cphy_3545 [ABX43894.1]
GT4+GT4
  Cphy_2811 [ABX43171.1]
GT5
  Cphy_2496 [ABX42857.1]
GT28
  Cphy_1892 [ABX42261.1]
  Cphy_3727 [ABX44074.1]
GT35
  Cphy_2348 [ABX42709.1]
GT51
  Cphy_0497 [ABX40884.1]
  Cphy_0498 [ABX40885.1]
  Cphy_1614 [ABX41988.1]
GT119
  Cphy_2474 [ABX42835.1]
  Cphy_2368 [ABX42729.1]
  Cphy_1337 [ABX41714.1]
GT121
  Cphy_1208 [ABX41586.1]
GTnc
  Cphy_3500 [ABX43849.1]
PL1+CBM77+PL9
  Cphy_1612 [ABX41986.1]
PL9
  pectate lyase (Cphy_2919) [ABX43277.1]
  pectate lyase (Cphy_3869) [ABX44216.1]
PL11
  Cphy_0343 [ABX40730.1]
PL12
  Cphy_3022 [ABX43379.1]
PL15
  Cphy_0488 [ABX40875.1]
PL17
  Cphy_0489 [ABX40876.1]
PL26
  Cphy_3080 [ABX43437.1]
PL30
  Cphy_0932 [ABX41316.1]
CE2
  Cphy_1140 [ABX41518.1]
  Cphy_1254 [ABX41632.1]
CE4
  Cphy_0110 [ABX40499.1]
  Cphy_0538 [ABX40925.1]
  Cphy_0601 [ABX40988.1]
  Cphy_1847 [ABX42216.1]
  Cphy_3069 [ABX43426.1]
CE8
  Cphy_1301 [ABX41678.1]
CE9
  Cphy_3581 [ABX43930.1]
CE12
  Cphy_2735 [ABX43096.1]
CE17
  Cphy_2263 [ABX42626.1]
CE20
  Cphy_2658 [ABX43019.1]
CBM5+GH19
  Cphy_1943 [ABX42311.1]
CBM12+GH18
  exo-chitinase (Cphy_1799; Cphy1799) [ABX42168.1]
CBM22+GH10
  β-xylanase (Cphy_2108) [ABX42474.1]
CBM22+GH10+CBM3
  β-xylanase (Cphy_0624) [ABX41011.1]
CBM32
  Cphy_1713 [ABX42085.1]
  Cphy_3309 [ABX43663.1]
CBM34+GH13
  Cphy_2350 [ABX42711.1]
CBM35+CBM6+GH87
  Cphy_1873 [ABX42242.1]
CBM35+GH26
  endo-β-1,4-mannanase (Cphy_2276) [ABX42637.1]
CBM35+GH26+CBM3
  endo-β-1,4-mannosidase (Cphy_1071) [ABX41451.1]
  endo-β-1,4-mannanase (Cphy_2128) [ABX42494.1]
CBM36+CE4
  Cphy_1687 [ABX42059.1]
CBM41+CBM48+GH13
  Cphy_2304 [ABX42665.1]
CBM48+GH13
  Cphy_2331 [ABX42692.1]
CBM50
  Cphy_0789 [ABX41176.1]
  Cphy_2954 [ABX43311.1]
  Cphy_0068 [ABX40458.1]
CBM50+CBM50+CBM50
  Cphy_2836 [ABX43196.1]
CBM50+CBM50+GH18
  Cphy_1652 [ABX42024.1]
CBM50+CBM50+PL7
  Cphy_0492 [ABX40879.1]
CBM54+GH55+CBM32+CBM32
  Cphy_1775 [ABX42145.1]
CBM86+GH10
  β-xylanase (Cphy_1510) [ABX41884.1]
CBM107+PL9
  pectate lyase (Cphy_1888) [ABX42257.1]

This is Lachnoclostridium phytofermentans ISDg.